(R)-pantothenate biosynthesis in Cytospora chrysosperma

Class: Cofactor biosynthesis. Proteins placed by automatic annotation (unreviewed entries).

Sub-pathway: (R)-pantoate from 3-methyl-2-oxobutanoate
Step 1 of 2: 3-methyl-2-oxobutanoate hydroxymethyltransferase (EC 2.1.2.11). Genes: VSDG_09967 (A0A423V8L9)
  (6R)-5,10-methylene-5,6,7,8-tetrahydrofolate + 3-methyl-2-oxobutanoate + H2O = 2-dehydropantoate + (6S)-5,6,7,8-tetrahydrofolate [RHEA:11824]

Sub-pathway: (R)-pantothenate from (R)-pantoate and beta-alanine
Step 1 of 1: pantoate--beta-alanine ligase (AMP-forming) (EC 6.3.2.1). Genes: VSDG_02887 (A0A423WCI0)
  (R)-pantoate + beta-alanine + ATP = (R)-pantothenate + AMP + diphosphate + H(+) [RHEA:10912]
